Organism: Nicotiana sylvestris. Proteins placed by automatic annotation (unreviewed entries).

Other members. Genes: LOC104236742 (A0A1U7XHA8)

Pathway: biotin biosynthesis (cofactor biosynthesis) in Nicotiana sylvestris.
